Inorganic Ion Transport and Metabolism in Gordonia effusa NBRC 100432
Subsystem of EMBL GEMs Gordonia effusa NBRC 100432, a genome-scale metabolic model of Gordonia effusa NBRC 100432. It holds 25 reactions and 12 genes.
The model file names no subsystems; reactions are grouped by the subsystem or pathway that their identifiers have in BiGG, VMH, KEGG or MetaCyc, so a group may be only a fragment of its pathway.

- Co2+ [cytosol] + H+ [periplasm] -> H+ [cytosol] + Co2+ [periplasm]. Cobalt (Co+2) transport out via proton antiport (periplasm), encoded by WP_007318926.1.
- Enterochelin + UDPglucose -> H+ + UDP + Enterobactin monoglycosylated in the cytosol. Glycosyl transferase, no gene assigned.
- UDPglucose + Enterobactin monoglycosylated -> H+ + UDP + Salmochelin-S4 in the cytosol. Glycosyl transferase, no gene assigned.
- Reduced FMN + Isethionic acid + O2 -> FMN + Glycolaldehyde + H+ + H2O + Sulfite in the cytosol. FMNH2-dependent monooxygenase (EC 1.14.14.5), encoded by WP_007316311.1.
- Reduced FMN + Methanesulfonate + O2 -> Formaldehyde + FMN + H+ + H2O + Sulfite in the cytosol. FMNH2-dependent monooxygenase (methanesulfonate) (EC 1.14.14.5), encoded by WP_007316311.1.
- Ethanesulfonate + Reduced FMN + O2 -> Acetaldehyde + FMN + H+ + H2O + Sulfite in the cytosol. FMNH2-dependent monooxygenase (ethanesulfonate), encoded by WP_007316311.1.
- Butanesulfonate + Reduced FMN + O2 -> Butanal + FMN + H+ + H2O + Sulfite in the cytosol. FMNH2-dependent monooxygenase (butanesulfonate) (EC 1.14.14.5), encoded by WP_007316311.1.
- Enterochelin [periplasm] + H+ [periplasm] -> H+ [cytosol] + Enterochelin [extracellular space]. Enterochelin transport (secretion periplasm), no gene assigned.
- ATP [cytosol] + H2O [cytosol] + Magnesium [periplasm] -> ADP [cytosol] + H+ [cytosol] + Magnesium [cytosol] + Phosphate [cytosol]. Magnesium (Mg+2) ABC transporter (ubtake, periplasm) (EC 3.6.3.2), encoded by WP_007319093.1.
- Mn2+ [cytosol] + H+ [periplasm] -> H+ [cytosol] + Mn2+ [periplasm]. Manganese (Mn+2) transport out via proton antiport (periplasm), encoded by WP_007318926.1.
- Sodium [cytosol] + 2 H+ [periplasm] -> 2 H+ [cytosol] + Sodium [periplasm]. Sodium proton antiporter (H:NA is 2) (periplasm), encoded by WP_040524419.1.
- Sodium [cytosol] + H+ [periplasm] -> H+ [cytosol] + Sodium [periplasm]. Sodium transport out via proton antiport (cytoplasm to periplasm), encoded by WP_007319927.1 or WP_007320023.1.
- Ammonium [periplasm] <-> Ammonium [cytosol]. Ammonia reversible transport (periplasm), spontaneous (no gene).
- Nickel [cytosol] + H+ [periplasm] -> H+ [cytosol] + Nickel [periplasm]. Nickle (Ni+2) transport out via proton antiport (periplasm), encoded by WP_007318926.1.
- H+ [periplasm] + Phosphate [periplasm] <-> H+ [cytosol] + Phosphate [cytosol]. Phosphate reversible transport via symport (periplasm), no gene assigned.
- H+ [periplasm] + Salmochelin-S4 [periplasm] -> H+ [cytosol] + Salmochelin-S4 [extracellular space]. Salmochelin S4 transport secretion periplasm, no gene assigned.
- Cadmium [cytosol] + H+ [periplasm] -> H+ [cytosol] + Cadmium [periplasm]. Cadmium (Cd+2) transport out via proton antiport (periplasm), encoded by WP_007318926.1.
- Cadmium [periplasm] -> Cadmium [cytosol]. Cadmium (+2) transport in via permease (no H+), no gene assigned.
- ATP [cytosol] + H2O [cytosol] + Fe2+ [periplasm] -> ADP [cytosol] + Fe2+ [cytosol] + H+ [cytosol] + Phosphate [cytosol]. Iron (II) transport via ABC system (periplasm), encoded by WP_007317428.1 or WP_007319314.1.
- Fe2+ [cytosol] + H+ [periplasm] -> H+ [cytosol] + Fe2+ [periplasm]. Iron (Fe+2) transport out via proton antiport (periplasm), encoded by WP_007318926.1.
- Fe2+ [periplasm] + H+ [periplasm] -> Fe2+ [cytosol] + H+ [cytosol]. Iron (II) transport in via proton symport (periplasm), encoded by WP_040524886.1.
- H+ [periplasm] + Potassium [periplasm] -> H+ [cytosol] + Potassium [cytosol]. Potassium transport in via proton symport (periplasm), encoded by WP_007315806.1 or WP_040524692.1.
- Potassium [cytosol] + H+ [periplasm] -> H+ [cytosol] + Potassium [periplasm]. Potassium transport out via proton antiport (periplasm), encoded by WP_007316317.1 or WP_007320023.1.
- Zinc [cytosol] + H+ [periplasm] -> H+ [cytosol] + Zinc [periplasm]. Zinc (Zn+2) transport out via proton antiport (periplasm), encoded by WP_007318926.1.
- Zinc [periplasm] -> Zinc [cytosol]. Zinc transport in via permease (no H+), no gene assigned.

Genes: WP_007318926.1, WP_007316311.1, WP_007317428.1, WP_007319314.1, WP_040524886.1, WP_007315806.1, WP_040524692.1, WP_007316317.1, WP_007320023.1, WP_007319093.1, WP_040524419.1, WP_007319927.1